CMP-3-deoxy-D-manno-octulosonate biosynthesis in Rhizobium lentis

Class: Nucleotide-sugar biosynthesis. Proteins placed by automatic annotation (unreviewed entries).

Sub-pathway: CMP-3-deoxy-D-manno-octulosonate from 3-deoxy-D-manno-octulosonate and CTP
Step 1 of 1: 3-deoxy-manno-octulosonate cytidylyltransferase (EC 2.7.7.38). Genes: kdsB (GGI59_005190, A0A7W8XIF9)
  3-deoxy-alpha-D-manno-oct-2-ulosonate + CTP = CMP-3-deoxy-beta-D-manno-octulosonate + diphosphate [RHEA:23448]
